A KEGG organism pathway
Organism: Pseudoxanthomonas mexicana (Prokaryotes > Bacteria > other Gammaproteobacteria > Pseudoxanthomonas)
Projected from a reference pathway through KEGG orthologs, so not all of it need apply to this organism.

Reaction sequence 1 (genes listed for only part of it)
(1) D-Glyceraldehyde 3-phosphate + Pyruvate <=> 1-Deoxy-D-xylulose 5-phosphate. Pyruvate + D-Glyceraldehyde 3-phosphate <=> 1-Deoxy-D-xylulose 5-phosphate + CO2 (R05636, EC 2.2.1.7). Catalysed by 1-deoxy-D-xylulose-5-phosphate synthase: dxs (H4W19_08280).
(2) 1-Deoxy-D-xylulose 5-phosphate => 2-C-Methyl-D-erythritol 4-phosphate. 2-C-Methyl-D-erythritol 4-phosphate + NADP+ <=> 1-Deoxy-D-xylulose 5-phosphate + NADPH + H+ (R05688, EC 1.1.1.267). Catalysed by 1-deoxy-D-xylulose-5-phosphate reductoisomerase: H4W19_07805.
(3) 2-C-Methyl-D-erythritol 4-phosphate => 4-(Cytidine 5'-diphospho)-2-C-methyl-D-erythritol. 2-C-Methyl-D-erythritol 4-phosphate + CTP <=> 4-(Cytidine 5'-diphospho)-2-C-methyl-D-erythritol + Diphosphate (R05633, EC 2.7.7.60). Catalysed by 2-C-methyl-D-erythritol 4-phosphate cytidylyltransferase: H4W19_00550.
(4) 4-(Cytidine 5'-diphospho)-2-C-methyl-D-erythritol => 2-Phospho-4-(cytidine 5'-diphospho)-2-C-methyl-D-erythritol. 4-(Cytidine 5'-diphospho)-2-C-methyl-D-erythritol + ATP <=> 2-Phospho-4-(cytidine 5'-diphospho)-2-C-methyl-D-erythritol + ADP (R05634, EC 2.7.1.148). Catalysed by 4-diphosphocytidyl-2-C-methyl-D-erythritol kinase: ispE (H4W19_17840).
(5) 2-Phospho-4-(cytidine 5'-diphospho)-2-C-methyl-D-erythritol => 2-C-Methyl-D-erythritol 2,4-cyclodiphosphate. 2-Phospho-4-(cytidine 5'-diphospho)-2-C-methyl-D-erythritol <=> 2-C-Methyl-D-erythritol 2,4-cyclodiphosphate + CMP (R05637, EC 4.6.1.12). Catalysed by 2-C-methyl-D-erythritol 2,4-cyclodiphosphate synthase: ispF (H4W19_00555).
(6) 2-C-Methyl-D-erythritol 2,4-cyclodiphosphate => 1-Hydroxy-2-methyl-2-butenyl 4-diphosphate. 2-C-Methyl-D-erythritol 2,4-cyclodiphosphate + 2 Reduced ferredoxin <=> 1-Hydroxy-2-methyl-2-butenyl 4-diphosphate + H2O + 2 Oxidized ferredoxin (R08689, EC 1.17.7.1). Catalysed by (E)-4-hydroxy-3-methylbut-2-enyl-diphosphate synthase: ispG (H4W19_02095). Alternatively: 1-Hydroxy-2-methyl-2-butenyl 4-diphosphate + H2O + Oxidized flavodoxin <=> 2-C-Methyl-D-erythritol 2,4-cyclodiphosphate + Reduced flavodoxin (R10859, EC 1.17.7.3). Catalysed by (E)-4-hydroxy-3-methylbut-2-enyl-diphosphate synthase: ispG.
(7) 1-Hydroxy-2-methyl-2-butenyl 4-diphosphate => Isopentenyl diphosphate. 1-Hydroxy-2-methyl-2-butenyl 4-diphosphate + 2 Reduced ferredoxin + 2 H+ <=> Isopentenyl diphosphate + 2 Oxidized ferredoxin + H2O (R05884, EC 1.17.7.4). Catalysed by 4-hydroxy-3-methylbut-2-en-1-yl diphosphate reductase: ispH (H4W19_07510).
(8) Isopentenyl diphosphate <=> Dimethylallyl diphosphate. Reaction R01123. No gene is listed for this step.

Reaction sequence 2 (genes listed for only part of it)
(1) Dimethylallyl diphosphate + Isopentenyl diphosphate => Geranyl diphosphate. Dimethylallyl diphosphate + Isopentenyl diphosphate <=> Diphosphate + Geranyl diphosphate (R01658, EC 2.5.1.1). Catalysed by farnesyl diphosphate synthase: H4W19_07885.
(2) Geranyl diphosphate + Isopentenyl diphosphate => trans,trans-Farnesyl diphosphate. Geranyl diphosphate + Isopentenyl diphosphate <=> Diphosphate + trans,trans-Farnesyl diphosphate (R02003, EC 2.5.1.10). Catalysed by farnesyl diphosphate synthase: H4W19_07885.
(3) trans,trans-Farnesyl diphosphate + Isopentenyl diphosphate => Geranylgeranyl diphosphate. Reaction R02061. No gene is listed for this step.

Further reactions
  Acetyl-CoA <=> Acetoacetyl-CoA. 2 Acetyl-CoA <=> CoA + Acetoacetyl-CoA (R00238, EC 2.3.1.9). Catalysed by acetyl-CoA C-acetyltransferase: H4W19_13745, H4W19_02705.
  1-Hydroxy-2-methyl-2-butenyl 4-diphosphate => Dimethylallyl diphosphate. Dimethylallyl diphosphate + 2 Oxidized ferredoxin + H2O <=> 1-Hydroxy-2-methyl-2-butenyl 4-diphosphate + 2 Reduced ferredoxin + 2 H+ (R08210, EC 1.17.7.4). Catalysed by 4-hydroxy-3-methylbut-2-en-1-yl diphosphate reductase: ispH.
  trans,trans-Farnesyl diphosphate => di-trans,poly-cis-Undecaprenyl diphosphate. trans,trans-Farnesyl diphosphate + 8 Isopentenyl diphosphate <=> di-trans,poly-cis-Undecaprenyl diphosphate + 8 Diphosphate (R06447, EC 2.5.1.31). Catalysed by undecaprenyl diphosphate synthase: uppS (H4W19_07795).
  trans,trans-Farnesyl diphosphate => all-trans-Octaprenyl diphosphate. trans,trans-Farnesyl diphosphate + 5 Isopentenyl diphosphate <=> all-trans-Octaprenyl diphosphate + 5 Diphosphate (R09248, EC 2.5.1.90). Catalysed by octaprenyl-diphosphate synthase: H4W19_08615.

This pathway is Terpenoid backbone biosynthesis - Pseudoxanthomonas mexicana.
KEGG pathway pmex00900
Class: Metabolism > Metabolism of terpenoids and polyketides

Terpenoids, also known as isoprenoids, are a large class of natural products consisting of isoprene (C5) units. There are two biosynthetic pathways, the mevalonate pathway and the non-mevalonate pathway or the MEP/DOXP pathway, for the terpenoid building blocks: isopentenyl diphosphate (IPP) and dimethylallyl diphosphate (DMAPP). The action of prenyltransferases then generates higher-order building blocks: geranyl diphosphate (GPP), farsenyl diphosphate (FPP), and geranylgeranyl diphosphate (GGPP), which are the precursors of monoterpenoids (C10), sesquiterpenoids (C15), and diterpenoids (C20), respectively. Condensation of these building blocks gives rise to the precursors of sterols (C30) and carotenoids (C40). The MEP/DOXP pathway is absent in higher animals and fungi, but in green plants the MEP/DOXP and mevalonate pathways co-exist in separate cellular compartments. The MEP/DOXP pathway, operating in the plastids, is responsible for the formation of essential oil monoterpenes and linalyl acetate, some sesquiterpenes, diterpenes, and carotenoids and phytol. The mevalonate pathway, operating in the cytosol, gives rise to triterpenes, sterols, and most sesquiterpenes.
